Organism: Flavobacterium omnivorum. Proteins placed by automatic annotation (unreviewed entries).

Sub-pathway: glycine from L-threonine
Step 2 of 2: glycine C-acetyltransferase (EC 2.3.1.29). Genes: kbl (SAMN04488062_101102, A0A1G7VPF1)
  glycine + acetyl-CoA = (2S)-2-amino-3-oxobutanoate + CoA [RHEA:20736]

Pathway: L-threonine degradation via oxydo-reductase pathway (amino-acid degradation) in Flavobacterium omnivorum.
